Non-phosphorylated Entner-Doudoroff pathway in Leuconostoc kimchii IMSNU 11154

Genome GCF_000092505.1 (Bacilli); 3 of 11 orthologous groups present.

- Gdh, Glucose 1-dehydrogenase (COG1063; EC 1.1.1.47): LKI_RS05760 (WP_013103230.1, 338 aa), LKI_RS10520 (WP_013104143.1, 349 aa)
- GntF, Gluconate kinase (COG1070; EC 2.7.1.12): LKI_RS03040 (WP_013102683.1, 512 aa), LKI_RS03560 (WP_013102788.1, 540 aa)
- Gad, Gluconate dehydratase (COG4948; EC 4.2.1.39): LKI_RS01375 (WP_013102339.1, 356 aa)
Not found in this genome: Gld (COG2303), Gnl (COG3386), GntK (COG3265), CutA (COG1529), CutB (COG1319), CutC (COG2080), GckA (COG2379), GarK (COG1929)
